Arrhythmogenic right ventricular cardiomyopathy - Cervus canadensis (wapiti)
KEGG pathway ccad05412
Organism: Cervus canadensis (wapiti) (Eukaryotes > Animals > Mammals > Artiodactyla)
Genes are placed on KEGG's reference pathway by orthology. The organism may not use every step.
Class: Human Diseases > Cardiovascular disease

Interactions and regulation (reference wiring, genes placed by orthology)
- LAMA1/LAMA2 binds DAG1.
- DAG1 binds DAG1.
- SSPN binds the complex of SGCG/SGCZ + SGCB + SGCA/SGCE.
- The complex of SGCG/SGCZ + SGCB + SGCA/SGCE binds DAG1.
- DMD binds DAG1.
- CAV3 binds NOS1.
- NOS1 binds the complex of SNTA1/SNTB2/SNTB1 + DTNA + DMD.
- Calcium cation activates RYR2.
- CDH2 binds CDH2.
- CTNNB1 activates TCF7 group (TCF7, TCF7L1, TCF7L2, LEF1).
- JUP activates TCF7 group.
- DSC2 has lost its interaction with DSC2.
- DSG2 has lost its interaction with DSG2.
- DSC2 has lost its interaction with DSG2.
- GJA1 binds GJA1.
- DSG2 has lost its interaction with DSC2.

Genes
- CTNNB1 (122425067): catenin beta-1 [K02105]
- TCF7 (122439921): transcription factor 7 isoform X1 [K02620]
- TCF7L1 (122441729): transcription factor 7-like 1 isoform X1 [K04490]
- TCF7L2 (122445909): transcription factor 7-like 2 isoform X1 [K04491]
- LEF1 (122422034): lymphoid enhancer-binding factor 1 isoform X1 [K04492]
- CACNA1C (122424089): voltage-dependent L-type calcium channel subunit alpha-1C isoform X1 [K04850]
- CACNA1D (122424654): voltage-dependent L-type calcium channel subunit alpha-1D isoform X1 [K04851]
- CACNA1F (122434769): voltage-dependent L-type calcium channel subunit alpha-1F isoform X1 [K04853]
- CACNA1S (122452261): voltage-dependent L-type calcium channel subunit alpha-1S [K04857]
- CACNA2D1 (122438248): voltage-dependent calcium channel subunit alpha-2/delta-1 isoform X1 [K04858]
- CACNA2D2 (122424547): voltage-dependent calcium channel subunit alpha-2/delta-2 isoform X1 [K04859]
- CACNA2D3 (122424421): voltage-dependent calcium channel subunit alpha-2/delta-3 isoform X1 [K04860]
- CACNA2D4 (122423115): voltage-dependent calcium channel subunit alpha-2/delta-4 [K04861]
- CACNB2 (122448067): voltage-dependent L-type calcium channel subunit beta-2 isoform X1 [K04863]
- CACNB3 (122427248): voltage-dependent L-type calcium channel subunit beta-3 isoform X1 [K04864]
- CACNB4 (122453844): voltage-dependent L-type calcium channel subunit beta-4 isoform X1 [K04865]
- CACNG1 (122424543): voltage-dependent calcium channel gamma-1 subunit [K04866]
- CACNG2 (122424005): voltage-dependent calcium channel gamma-2 subunit [K04867]
- CACNG3 (122433157): voltage-dependent calcium channel gamma-3 subunit [K04868]
- CACNG4 (122424595): voltage-dependent calcium channel gamma-4 subunit [K04869]
- CACNG5 (122424694): voltage-dependent calcium channel gamma-5 subunit [K04870]
- CACNG6 (122420211): voltage-dependent calcium channel gamma-6 subunit isoform X1 [K04871]
- CACNG7 (122420207): voltage-dependent calcium channel gamma-7 subunit [K04872]
- CACNG8 (122420210): voltage-dependent calcium channel gamma-8 subunit [K04873]
- RYR2 (122446827): ryanodine receptor 2 [K04962]
- LAMA1 (122425783): laminin subunit alpha-1 [K05637]
- LAMA2 (122434014): laminin subunit alpha-2 isoform X1 [K05637]
- CTNNA1 (122439856): catenin alpha-1 [K05691]
- CTNNA2 (122441796): catenin alpha-2 isoform X1 [K05691]
- CTNNA3 (122446497): catenin alpha-3 isoform X1 [K05691]
- ACTB (122432952): actin, cytoplasmic 1 [K05692]
- ACTG1 (122438358): actin, cytoplasmic 2 [K05692]
- ITGB1 (122447938): integrin beta-1 isoform X1 [K05719]
- SLC8A2 (122421593): sodium/calcium exchanger 2 [K05849]
- SLC8A1 (122441603): sodium/calcium exchanger 1 isoform X1 [K05849]
- SLC8A3 (122443804): sodium/calcium exchanger 3 isoform X1 [K05849]
- ATP2A2 (122423683): sarcoplasmic/endoplasmic reticulum calcium ATPase 2 isoform X1 [K05853; EC 7.2.2.10]
- ATP2A1 (122433616): sarcoplasmic/endoplasmic reticulum calcium ATPase 1 [K05853; EC 7.2.2.10]
- ATP2A3 (122447200): sarcoplasmic/endoplasmic reticulum calcium ATPase 3 isoform X1 [K05853; EC 7.2.2.10]
- DAG1 (122424327): dystroglycan 1 [K06265]
- ITGA2B (122440505): integrin alpha-IIb isoform X1 [K06476]
- ITGA1 (122454456): integrin alpha-1 isoform X1 [K06480]
- ITGA2 (122454231): integrin alpha-2 [K06481]
- ITGA3 (122443161): integrin alpha-3 [K06482]
- ITGA4 (122453527): integrin alpha-4 isoform X1 [K06483]
- ITGA5 (122427124): integrin alpha-5 [K06484]
- ITGA6 (122453606): integrin alpha-6 isoform X1 [K06485]
- ITGAV (122453909): integrin alpha-V isoform X1 [K06487]
- ITGB3 (122439965): integrin beta-3 [K06493]
- ITGB4 (122436836): integrin beta-4 isoform X1 [K06525]
- ITGA7 (122427802): integrin alpha-7 isoform X1 [K06583]
- ITGA8 (122447805): integrin alpha-8 isoform X1 [K06584]
- ITGA9 (122424328): integrin alpha-9 [K06585]
- ITGA10 (122433693): integrin alpha-10 isoform X1 [K06586]
- ITGA11 (122443085): integrin alpha-11 [K06587]
- ITGB5 (122444653): integrin beta-5 isoform X1 [K06588]
- ITGB6 (122453949): integrin beta-6 isoform X1 [K06589]
- ITGB7 (122427252): integrin beta-7 [K06590]
- ITGB8 (122438189): integrin beta-8 [K06591]
- CDH2 (122425608): cadherin-2 isoform X1 [K06736]
- GJA1 (122422628): gap junction alpha-1 protein [K07372]
- DSG2 (122425437): desmoglein 2 [K07597]
- DSC2 (122425442): desmocollin 2 [K07601]
- DES (122426251): desmin [K07610]
- JUP (122441836): junction plakoglobin [K10056]
- DMD (122434389): dystrophin isoform X1 [K10366]
- DSP (122429711): desmoplakin isoform X1 [K10381]
- SGCG (122447157): gamma-sarcoglycan [K12564]
- SGCA (122443231): alpha-sarcoglycan [K12565]
- SGCB (122428143): beta-sarcoglycan [K12566]
- EMD (122435429): emerin [K12569]
- LMNA (122432097): lamin [K12641]
- PKP2 (122423765): plakophilin 2 [K12642]
- CAV3 (122424247): caveolin-3 [K12959]
- NOS1 (122423224): nitric oxide synthase, brain isoform X1 [K13240; EC 1.14.13.39]
- ACTN3 (122431177): alpha-actinin-3 [K21073]
- ACTN2 (122446601): alpha-actinin-2 [K21073]
- SSPN (122423403): sarcospan [K22194]
- SNTA1 (122447836): alpha-syntrophin [K24063]
- SNTB2 (122420298): beta-syntrophin [K24064]
- SNTB1 (122450822): beta-syntrophin [K24064]
- DTNA (122425690): dystrobrevin alpha [K26998]
- SGCE (122438105): epsilon-sarcoglycan [K27061]
- SGCZ (122432532): zeta-sarcoglycan [K27062]
